Lipoprotein biosynthesis (diacylglyceryl transfer) in Corynebacterium pseudogenitalium ATCC 33035

Class: Protein modification. Proteins placed by automatic annotation (unreviewed entries).

Member: phosphatidylglycerol--prolipoprotein diacylglyceryl transferase (EC 2.5.1.145). Genes: lgt (HMPREF0305_12344, E2S742)
  L-cysteinyl-[prolipoprotein] + a 1,2-diacyl-sn-glycero-3-phospho-(1'-sn-glycerol) = an S-1,2-diacyl-sn-glyceryl-L-cysteinyl-[prolipoprotein] + sn-glycerol 1-phosphate + H(+) [RHEA:56712]
